One subsystem of 13616 (GEMsforTrophicLevels), a genome-scale metabolic model of Monodelphis domestica: 19 reactions and 16 genes.

- FAD + linoleoyl-CoA -> FADH2 + trans,cis,cis-2,9,12-octadecatrienoyl-CoA in the mitochondria. HMR_3275 (EC 1.3.8.7, 1.3.8.8, 1.3.8.9, 1.3.99.-), encoded by ACADVL or ACAD9 or ACADL or ACADM. PMID 8973539, 10407780, 11356167.
- H2O + trans,cis,cis-2,9,12-octadecatrienoyl-CoA -> (3S)-3-hydroxylinoleoyl-CoA in the mitochondria. HMR_3277 (EC 4.2.1.17), encoded by EHHADH and ECHS1 and HADHA. PMID 9920399, 10407780, 7923814, 9568246.
- (3S)-3-hydroxylinoleoyl-CoA + NAD+ -> 3-oxolinoleoyl-CoA + H+ + NADH in the mitochondria. HMR_3278 (EC 1.1.1.35, 1.1.1.211), encoded by HADHA and HADH and HSD17B10. PMID 7846063.
- 3-oxolinoleoyl-CoA + CoA -> acetyl-CoA + cis,cis-palmito-7,10-dienoyl-CoA in the mitochondria. HMR_3279 (EC 2.3.1.16, 1.1.1.211), encoded by ACAA2 and HADHB and HADHA. PMID 10407780, 9920399, 7923814, 9568246.
- cis,cis-palmito-7,10-dienoyl-CoA + FAD -> FADH2 + trans,cis,cis-2,7,10-hexadecatrienoyl-CoA in the mitochondria. HMR_3280 (EC 1.3.8.7, 1.3.8.8, 1.3.8.9, 1.3.99.-), encoded by ACADVL or ACAD9 or ACADL or ACADM. PMID 8973539, 10407780, 11356167.
- H2O + trans,cis,cis-2,7,10-hexadecatrienoyl-CoA -> (3S)-3-hydroxy-cis,cis-palmito-7,10-dienoyl-CoA in the mitochondria. HMR_3281 (EC 4.2.1.17), encoded by EHHADH and ECHS1 and HADHA. PMID 9920399, 9568246, 7923814, 10407780, 7775433.
- (3S)-3-hydroxy-cis,cis-palmito-7,10-dienoyl-CoA + NAD+ -> 3-oxo-cis,cis-7,10-hexadecadienoyl-CoA + H+ + NADH in the mitochondria. HMR_3282 (EC 1.1.1.35, 1.1.1.211), encoded by HADHA and HADH and HSD17B10. PMID 10407780, 7775433.
- 3-oxo-cis,cis-7,10-hexadecadienoyl-CoA + CoA -> acetyl-CoA + cis,cis-myristo-5,8-dienoyl-CoA in the mitochondria. HMR_3283 (EC 2.3.1.16, 1.1.1.211), encoded by ACAA2 and HADHB and HADHA. PMID 10407780, 9568246, 7923814, 9920399, 7775433.
- cis,cis-myristo-5,8-dienoyl-CoA + FAD -> FADH2 + trans-2-cis,cis-5,8-tetradecatrienoyl-CoA in the mitochondria. HMR_3284 (EC 1.3.8.7, 1.3.8.8, 1.3.8.9, 1.3.99.-), encoded by ACADVL or ACAD9 or ACADL or ACADM. PMID 8973539, 10407780, 11356167.
- H2O + trans-2-cis,cis-5,8-tetradecatrienoyl-CoA -> 3(S)-hydroxy-(5Z,8Z)-tetradecadienoyl-CoA in the mitochondria. HMR_3285 (EC 4.2.1.17), encoded by EHHADH and ECHS1 and HADHA.
- 3(S)-hydroxy-(5Z,8Z)-tetradecadienoyl-CoA + NAD+ -> 3-oxo-cis,cis-5,8-tetradecadienoyl-CoA + H+ + NADH in the mitochondria. HMR_3286 (EC 1.1.1.35, 1.1.1.211), encoded by HADHA and HADH and HSD17B10.
- 3-oxo-cis,cis-5,8-tetradecadienoyl-CoA + CoA -> acetyl-CoA + cis,cis-3,6-dodecadienoyl-CoA in the mitochondria. HMR_3287 (EC 2.3.1.16, 1.1.1.211), encoded by ACAA2 and HADHB and HADHA.
- cis,cis-3,6-dodecadienoyl-CoA -> trans,cis-lauro-2,6-dienoyl-CoA in the mitochondria. HMR_3288 (EC 5.3.3.8, 5.3.3.-), encoded by EHHADH or ECI2 or ECH1 or ECI1. PMID 10407780.
- H2O + trans,cis-lauro-2,6-dienoyl-CoA -> (3S)-3-hydroxydodec-cis-6-enoyl-CoA in the mitochondria. HMR_3290 (EC 4.2.1.17), encoded by EHHADH and ECHS1 and HADHA. PMID 9920399, 10407780, 7923814, 9568246.
- (3S)-3-hydroxydodec-cis-6-enoyl-CoA + NAD+ -> 3-oxolaur-6-cis-enoyl-CoA + H+ + NADH in the mitochondria. HMR_3292 (EC 1.1.1.35, 1.1.1.211), encoded by HADHA and HADH and HSD17B10.
- 3-oxolaur-6-cis-enoyl-CoA + CoA -> 4-cis-decenoyl-CoA + acetyl-CoA in the mitochondria. HMR_3293 (EC 2.3.1.16, 1.1.1.211), encoded by ACAA2 and HADHB and HADHA. PMID 7923814, 9920399, 10407780, 9568246.
- 4-cis-decenoyl-CoA + FAD -> 2-trans-4-cis-decadienoyl-CoA + FADH2 in the mitochondria. HMR_3294 (EC 1.3.8.7, 1.3.8.8, 1.3.8.9, 1.3.99.-), encoded by ACADVL or ACAD9 or ACADL or ACADM. PMID 8973539, 10407780, 11356167.
- 2-trans-4-cis-decadienoyl-CoA + H+ + NADH -> NAD+ + trans-3-decenoyl-CoA in the mitochondria. 2, 4-Dienoyl Coenzyme A Reductase (NADPH) (EC 1.3.1.34), encoded by DECR1 or DECR2. PMID 7775433, 11356164.
- (2E)-decenoyl-CoA <-> trans-3-decenoyl-CoA in the mitochondria. HMR_3298 (EC 5.3.3.8), encoded by ECI2 or ECI1. PMID 11356164, 7775433.

Subsystem: Beta oxidation of di-unsaturated fatty acids (n-6) (mitochondrial)